Pathway: Lipoic acid metabolism - Methanoculleus submarinus
KEGG pathway msum00785
Organism: Methanoculleus submarinus (Prokaryotes > Archaea > Methanobacteriota > Methanoculleus)
Projected from a reference pathway through KEGG orthologs, so not all of it need apply to this organism.
Class: Metabolism > Metabolism of cofactors and vitamins

## Reactions
  Enzyme N6-(dihydrolipoyl)lysine <=> Enzyme N6-(lipoyl)lysine. Enzyme N6-(dihydrolipoyl)lysine + NAD+ <=> Enzyme N6-(lipoyl)lysine + NADH + H+ (R07618, EC 1.8.1.4). Catalysed by dihydrolipoyl dehydrogenase: OH143_09165.
  Dihydrolipoylprotein <=> Lipoylprotein. Dihydrolipoylprotein + NAD+ <=> Lipoylprotein + NADH + H+ (R03815, EC 1.8.1.4). Catalysed by dihydrolipoyl dehydrogenase: OH143_09165.

## Modules complete in this genome
  Pyruvate oxidation, pyruvate => acetyl-CoA (M00307)
